L-proline degradation into L-glutamate in Pseudomonas frederiksbergensis

Class: Amino-acid degradation. Proteins placed by automatic annotation (unreviewed entries).

Sub-pathway: L-glutamate from L-proline
Step 2 of 2: L-glutamate gamma-semialdehyde dehydrogenase (EC 1.2.1.88); proline dehydrogenase (EC 1.5.5.2). Genes: putA (BLL42_11605, A0A1J0EJP2), putA (BK666_16010, A0A423K1W7)
  L-glutamate 5-semialdehyde + NAD(+) + H2O = L-glutamate + NADH + 2 H(+) [RHEA:30235]
  L-proline + a quinone = (S)-1-pyrroline-5-carboxylate + a quinol + H(+) [RHEA:23784]
